C5-Branched dibasic acid metabolism - Streptococcus oralis
KEGG pathway sor00660
Organism: Streptococcus oralis (Prokaryotes > Bacteria > Bacilli > Streptococcus)
The steps and any description are KEGG's general ones. This genome's genes are matched to them by orthology.
Class: Metabolism > Carbohydrate metabolism

## Isoleucine biosynthesis, pyruvate => 2-oxobutanoate (module M00535, partly present)
1. Pyruvate => (R)-2-Methylmalate. Reaction R07399. No gene is listed for this step.
2. (R)-2-Methylmalate <=> 2-Methylmaleate. (R)-2-Methylmalate <=> 2-Methylmaleate + H2O (R03896, EC 4.2.1.35). Catalysed by 3-isopropylmalate/(R)-2-methylmalate dehydratase large subunit: leuC (SOR_0873); 3-isopropylmalate/(R)-2-methylmalate dehydratase small subunit: leuD (SOR_0874).
3. 2-Methylmaleate <=> D-erythro-3-Methylmalate. 2-Methylmaleate + H2O <=> D-erythro-3-Methylmalate (R03898, EC 4.2.1.35). Catalysed by 3-isopropylmalate/(R)-2-methylmalate dehydratase large subunit: leuC; 3-isopropylmalate/(R)-2-methylmalate dehydratase small subunit: leuD.
4. D-erythro-3-Methylmalate <=> 2-Oxobutanoate. 2-Oxobutanoate + CO2 + NADH + H+ <=> D-erythro-3-Methylmalate + NAD+ (R00994, EC 1.1.1.85). Catalysed by 3-isopropylmalate dehydrogenase: leuB (SOR_0871).

## Further reactions
- Pyruvate => (S)-2-Acetolactate. (S)-2-Acetolactate + CO2 <=> 2 Pyruvate (R00226, EC 2.2.1.6). Catalysed by acetolactate synthase I/II/III large subunit: ilvB (SOR_1680); acetolactate synthase I/III small subunit: ilvN (SOR_1679).
- (S)-2-Acetolactate => (R)-Acetoin. (S)-2-Acetolactate <=> (R)-Acetoin + CO2 (R02948, EC 4.1.1.5). Catalysed by acetolactate decarboxylase: SOR_0736.
